Organism: Lonicera japonica
Source: MapMan bin assignment (PLAZA 5.0)

Genes assigned to this bin (5):
Lj3A861T63, Lj2A976T51, Lj1A1052T38, Lj2C515T5, Lj2C1121T8

MapMan bin: Protein modification > phosphorylation > TKL protein kinase superfamily > protein kinase (LRR-IX)
Identifier: 18.4.1.9
Parent bin: Protein modification > phosphorylation > TKL protein kinase superfamily
